Organism: Gossypium hirsutum
Source: MapMan bin assignment (PLAZA 5.0)

Genes assigned to this bin (2):
- Gohir.D03G170933
- Gohir.A03G001400

MapMan bin: Amino acid metabolism > biosynthesis > glutamate family > glutamate-derived amino acids > ornithine > N2-acetylornithine deacetylase
Identifier: 4.1.1.1.1.6
Parent bin: Amino acid metabolism > biosynthesis > glutamate family > glutamate-derived amino acids > ornithine
